MapMan bin: Cell wall organisation > pectin > homogalacturonan > biosynthesis > methyltransferase (QUA)
Species: Punica granatum
Database: MapMan bin assignment (PLAZA 5.0)
Identifier: 21.3.1.1.2
Parent bin: Cell wall organisation > pectin > homogalacturonan > biosynthesis

Genes assigned to this bin (2):
- PGR031G2012
- PGR042G0107
